# D-Amino acid metabolism - Caldibacillus thermoamylovorans
KEGG pathway bthv00470
Organism: Caldibacillus thermoamylovorans (Prokaryotes > Bacteria > Bacilli > Caldibacillus)
The steps and any description are KEGG's general ones. This genome's genes are matched to them by orthology.
Class: Metabolism > Metabolism of other amino acids

[Reactions]
- D-Ornithine <=> 5-Amino-2-oxopentanoic acid. D-Ornithine + 2-Oxo acid <=> 5-Amino-2-oxopentanoic acid + D-Amino acid (R02459, EC 2.6.1.21). Catalysed by D-alanine transaminase: dat (CQJ30_14125).
- D-Arginine <=> 5-Guanidino-2-oxopentanoate. D-Arginine + 2-Oxo acid <=> 5-Guanidino-2-oxopentanoate + D-Amino acid (R02924, EC 2.6.1.21). Catalysed by D-alanine transaminase: dat.
- L-Alanine <=> D-Alanine (R00401, EC 5.1.1.1). Catalysed by alanine racemase: CQJ30_03610.
- D-Alanine <=> Pyruvate. D-Alanine + 2-Oxoglutarate <=> Pyruvate + D-Glutamate (R01148, EC 2.6.1.21). Catalysed by D-alanine transaminase: dat.
- D-Alanine => D-Alanyl-D-alanine. ATP + 2 D-Alanine <=> ADP + Orthophosphate + D-Alanyl-D-alanine (R01150, EC 6.3.2.4). Catalysed by D-alanine-D-alanine ligase: CQJ30_03100.
- D-Alanine <=> Pyruvate. D-Amino acid + Pyruvate <=> 2-Oxo acid + D-Alanine (R01344, EC 2.6.1.21). Catalysed by D-alanine transaminase: dat.
- D-Glutamine => D-Glutamate. D-Glutamine + H2O <=> D-Glutamate + Ammonia (R01579, EC 3.5.1.2). Catalysed by phosphoribosylformylglycinamidine synthase subunit PurQ / glutaminase: CQJ30_03545.
- D-Glutamate => UDP-N-acetylmuramoyl-L-alanyl-D-glutamate. ATP + UDP-N-acetylmuramoyl-L-alanine + D-Glutamate <=> ADP + Orthophosphate + UDP-N-acetylmuramoyl-L-alanyl-D-glutamate (R02783, EC 6.3.2.9). Catalysed by UDP-N-acetylmuramoylalanine--D-glutamate ligase: CQJ30_07810.
- N-Acetyl-D-glutamate <=> N-Acetyl-L-glutamate (R13097, EC 5.1.1.25). Catalysed by L-Ala-D/L-Glu epimerase / N-acetyl-D-glutamate racemase: CQJ30_17485.
- L-Glutamate <=> D-Glutamate (R00260, EC 5.1.1.3). Catalysed by glutamate racemase: CQJ30_13265.
- L-Ornithine <=> D-Ornithine (R00672, EC 5.1.1.12). Catalysed by ornithine racemase: CQJ30_05420.
- D-Phenylalanine <=> Phenylpyruvate. D-Phenylalanine + 2-Oxoglutarate <=> Phenylpyruvate + D-Glutamate (R01582, EC 2.6.1.21). Catalysed by D-alanine transaminase: dat.
- LL-2,6-Diaminoheptanedioate <=> meso-2,6-Diaminoheptanedioate (R02735, EC 5.1.1.7). Catalysed by diaminopimelate epimerase: CQJ30_10540.
- meso-2,6-Diaminoheptanedioate => L-Lysine. meso-2,6-Diaminoheptanedioate <=> L-Lysine + CO2 (R00451, EC 4.1.1.20). Catalysed by diaminopimelate decarboxylase: lysA (CQJ30_11655).
- D-Lysine => 6-Amino-2-oxohexanoate. D-Lysine + 2-Oxo acid <=> 6-Amino-2-oxohexanoate + D-Amino acid (R02851, EC 2.6.1.21). Catalysed by D-alanine transaminase: dat.
